Alternate Carbon Metabolism in Marinococcus halotolerans DSM 16375
Subsystem of EMBL GEMs Marinococcus halotolerans DSM 16375, a genome-scale metabolic model of Marinococcus halotolerans DSM 16375. It holds 88 reactions and 78 genes.
The model file names no subsystems; reactions are grouped by the subsystem or pathway that their identifiers have in BiGG, VMH, KEGG or MetaCyc, so a group may be only a fragment of its pathway.

1. S-Propane-1,2-diol facilitated transport (12PPDt)
   (S)-Propane-1,2-diol [extracellular space] <-> (S)-Propane-1,2-diol [cytosol]

2. Lacaldehyde reductase (S-propane-1,2-diol forming) (LCARS), EC 1.1.1.77
   H+ + L-Lactaldehyde + NADH <-> (S)-Propane-1,2-diol + NAD+  (cytosol)
   Genes: WP_022793992.1

3. 2-dehydro-D-gluconate reductase (NADH) (2DGLCNRx)
   H+ + NADH + 2-Dehydro-D-gluconate -> D-Gluconate + NAD+  (cytosol)
   Genes: WP_022793482.1

4. 5-dehydro-D-gluconate reductase (5DGLCNR), EC 1.1.1.69
   5-Dehydro-D-gluconate + H+ + NADPH <-> D-Gluconate + NADP+  (cytosol)
   Genes: WP_022794820.1 or WP_051143859.1

5. 2-dehydro-D-gluconate reductase (NADPH) (2DGLCNRy), EC 1.1.1.215
   H+ + NADPH + 2-Dehydro-D-gluconate -> D-Gluconate + NADP+  (cytosol)
   Genes: WP_022793482.1

6. Arbutin 6-phosphate glucohydrolase (AB6PGH), EC 3.2.1.86
   Arbutin 6-phosphate + H2O -> D-Glucose 6-phosphate + Hydroquinone  (cytosol)
   Genes: WP_022792915.1 or WP_022794173.1

7. Phosphoglucomutase (PGMT), EC 5.4.2.5
   D-Glucose 1-phosphate <-> D-Glucose 6-phosphate  (cytosol)
   Genes: WP_022794291.1

8. Alcohol dehydrogenase (methanol) (ALCD1), EC 1.1.1.244
   Methanol + NAD+ <-> Formaldehyde + H+ + NADH  (cytosol)
   Genes: WP_022793035.1

9. Alcohol dehydrogenase (butanol) (ALCD4), EC 1.1.1, 1.1.1.-
   NAD+ + Butanol <-> Butanal + H+ + NADH  (cytosol)
   Genes: WP_022793035.1

10. Aldehyde dehydrogenase (butanal, NAD) (ALDD4)
   Butanal + H2O + NAD+ -> Butyrate (n-C4:0) + 2 H+ + NADH  (cytosol)
   Genes: WP_022792526.1

11. Aldehyde dehydrogenase (propanal, NADP) (ALDD3y)
   H2O + NADP+ + Propanal -> 2 H+ + NADPH + Propionate (n-C3:0)  (cytosol)
   Genes: WP_022793689.1

12. Propionate kinase (PPAKr), EC 2.7.2.15
   ADP + Propanoyl phosphate <-> ATP + Propionate (n-C3:0)  (cytosol)
   Genes: WP_022793087.1

13. Allantoate amidohydrolase (ALLTAMH), EC 3.5.3.9
   Allantoate + 2 H+ + 2 H2O -> CO2 + 2 Ammonium + (-)-Ureidoglycolate  (cytosol)
   Genes: WP_022793719.1 or WP_022794188.1

14. N-acetyl-D-mannosamine kinase (AMANK), EC 2.7.1.60
   N-Acetyl-D-mannosamine + ATP -> N-Acetyl-D-mannosamine 6-phosphate + ADP + H+  (cytosol)
   Genes: WP_022793863.1

15. N-acetylmannosamine 6-phosphate epimerase (AMANAPEr), EC 5.1.3.9
   N-Acetyl-D-mannosamine 6-phosphate <-> N-Acetyl-D-glucosamine 6-phosphate  (cytosol)

16. N-acetylglucosamine-6-phosphate deacetylase (AGDC), EC 3.5.1.25
   N-Acetyl-D-glucosamine 6-phosphate + H2O -> Acetate + D-Glucosamine 6-phosphate  (cytosol)
   Genes: WP_022793481.1

17. Glucosamine-6-phosphate deaminase (G6PDA), EC 3.5.99.6
   D-Glucosamine 6-phosphate + H2O -> D-Fructose 6-phosphate + Ammonium  (cytosol)
   Genes: WP_022793480.1

18. D-fructose 6-phosphate phosphatase (F6PP)
   D-Fructose 6-phosphate + H2O -> D-Fructose + Phosphate  (cytosol)
   Genes: WP_022794216.1

19. Hexokinase (D-fructose:ATP) (HEX7), EC 2.7.1.4
   ATP + D-Fructose -> ADP + D-Fructose 6-phosphate + H+  (cytosol)
   Genes: WP_022793283.1

20. Mannitol-1-phosphate 5-dehydrogenase (M1PD), EC 1.1.1.17
   D-Mannitol 1-phosphate + NAD+ <-> D-Fructose 6-phosphate + H+ + NADH  (cytosol)
   Genes: WP_022792570.1

21. Mannose-6-phosphate isomerase (MAN6PI), EC 5.3.1.8
   D-Mannose 6-phosphate <-> D-Fructose 6-phosphate  (cytosol)
   Genes: WP_022792458.1

22. Sorbitol-6-phosphate dehydrogenase (SBTPD), EC 1.1.1.140
   NAD+ + D-Sorbitol 6-phosphate <-> D-Fructose 6-phosphate + H+ + NADH  (cytosol)
   Genes: WP_022795250.1

23. Xylose isomerase (XYLI2), EC 5.3.1.5
   D-Glucose <-> D-Fructose  (cytosol)
   Genes: WP_022795129.1

24. L-fucose isomerase (ARABDI), EC 5.3.1.3
   D Arabinose <-> D-Ribulose  (cytosol)
   Genes: WP_022792837.1

25. 6-phospho-beta-glucosidase (BGLA1)
   H2O + 6pgg c -> D-Glucose 6-phosphate + D-Glucose  (cytosol)
   Genes: WP_022794173.1

26. 3,5-cyclic-nucleotide phosphodiesterase (CDGUNPD)
   H2O + Cyclic diguanosine monophosphate -> H+ + 5-Phosphoguanylyl(3->5)guanosine  (cytosol)
   Genes: WP_022792387.1 or WP_022792409.1 or WP_022792461.1 or WP_022793209.1 or WP_022793654.1 or WP_022794430.1 or WP_022794890.1 or WP_084687302.1

27. Cytidine hydrolase (CYTDH), EC 3.2.2.8
   Cytidine + H2O -> Cytosine + D-Ribose  (cytosol)
   Genes: WP_022792531.1

28. Ribokinase (RBK), EC 2.7.1.15
   ATP + D-Ribose -> ADP + H+ + Alpha-D-Ribose 5-phosphate  (cytosol)
   Genes: WP_022793382.1

29. Phosphopentomutase (PPM), EC 5.4.2, 5.4.2.2, 5.4.2.7
   Alpha-D-Ribose 1-phosphate <-> Alpha-D-Ribose 5-phosphate  (cytosol)
   Genes: WP_022792322.1

30. Ribose 5-phosphate phosphatase (R5PP)
   H2O + Alpha-D-Ribose 5-phosphate -> Phosphate + D-Ribose  (cytosol)
   Genes: WP_022794216.1

31. Deoxyribokinase (DRBK), EC 2.7.1.15
   ATP + Deoxyribose -> 2-Deoxy-D-ribose 5-phosphate + ADP + H+  (cytosol)
   Genes: WP_022793382.1

32. Deoxyribose-phosphate aldolase (DRPA), EC 4.1.2.4
   2-Deoxy-D-ribose 5-phosphate -> Acetaldehyde + Glyceraldehyde 3-phosphate  (cytosol)
   Genes: WP_022794944.1

33. Aldehyde dehydrogenase (acetaldehyde, NAD) (ALDD2x), EC 1.2.1.5
   Acetaldehyde + H2O + NAD+ -> Acetate + 2 H+ + NADH  (cytosol)
   Genes: WP_022792206.1 or WP_022792526.1 or WP_022793689.1

34. Aldehyde dehydrogenase (acetaldehyde, NADP) (ALDD2y), EC 1.2.1.5
   Acetaldehyde + H2O + NADP+ -> Acetate + 2 H+ + NADPH  (cytosol)
   Genes: WP_022793689.1

35. Tagatose-bisphosphate aldolase (TGBPA), EC 4.1.2.40
   D-Tagatose 1,6-biphosphate <-> Dihydroxyacetone phosphate + Glyceraldehyde 3-phosphate  (cytosol)

36. Alkaline phosphatase (ALKP), EC 3.1.3.2
   Dihydroxyacetone phosphate + H2O -> Dihydroxyacetone + Phosphate  (cytosol)
   Genes: WP_022794678.1

37. Glycerol-3-phosphate dehydrogenase (NADP) (G3PD2), EC 1.1.1.94
   Glycerol 3-phosphate + NADP+ <-> Dihydroxyacetone phosphate + H+ + NADPH  (cytosol)
   Genes: WP_022792278.1

38. Rhamnulose-1-phosphate aldolase (RMPA), EC 4.1.2.19
   L-Rhamnulose 1-phosphate <-> Dihydroxyacetone phosphate + L-Lactaldehyde  (cytosol)

39. Lactaldehyde dehydrogenase (LCADi), EC 1.2.1.22
   H2O + L-Lactaldehyde + NAD+ -> 2 H+ + L-Lactate + NADH  (cytosol)
   Genes: WP_022792526.1 or WP_022793689.1 or WP_022795165.1

40. Phosphopentomutase 2 (deoxyribose) (PPM2), EC 5.4.2.7
   2-Deoxy-D-ribose 1-phosphate <-> 2-Deoxy-D-ribose 5-phosphate  (cytosol)
   Genes: WP_022792322.1

41. Fatty acid oxidation (Butanoyl-CoA ) (FAO4)
   Butanoyl-CoA + FAD + H2O + NAD+ -> Acetoacetyl-CoA + FADH2 + H+ + NADH  (cytosol)

42. Beta-fructofuranosidase (FFSD), EC 3.2.1.26
   H2O + Sucrose 6-phosphate -> D-Fructose + D-Glucose 6-phosphate  (cytosol)
   Genes: WP_022793342.1

43. Fructose-1-phosphate kinase (FRUK), EC 2.7.1.56
   ATP + D-Fructose 1-phosphate -> ADP + D-Fructose 1,6-bisphosphate + H+  (cytosol)
   Genes: WP_022795001.1

44. L-galactonate oxidoreductase (GALCTLO), EC 1.1.1.
   L-Galactonate + NAD+ -> H+ + NADH + D-Tagaturonate  (cytosol)

45. Glucuronate isomerase (D-galacturonate) (GUI2), EC 5.3.1.12
   D-Galacturonate <-> D-Tagaturonate  (cytosol)
   Genes: WP_022794818.1

46. A-galactosidase (melibiose) (GALS3), EC 3.2.1.22
   H2O + Melibiose -> D-Galactose + D-Glucose  (cytosol)
   Genes: WP_022794814.1 or WP_022795138.1

47. Galactokinase (GALKr), EC 2.7.1.6
   ATP + D-Galactose <-> ADP + Alpha-D-Galactose 1-phosphate + H+  (cytosol)
   Genes: WP_022794158.1

48. UDPglucose--hexose-1-phosphate uridylyltransferase (UGLT), EC 2.7.7.12
   Alpha-D-Galactose 1-phosphate + UDPglucose <-> D-Glucose 1-phosphate + UDPgalactose  (cytosol)

49. UDPglucose 4-epimerase (UDPG4E), EC 5.1.3.2
   UDPglucose <-> UDPgalactose  (cytosol)
   Genes: WP_022793327.1 or WP_022794373.1 or WP_022794654.1

50. Galactitol-1-phosphate dehydrogenase (GLTPD), EC 1.1.1.251, 1.1.1.
   Galactitol 1-phosphate + NAD+ <-> H+ + NADH + D-Tagatose 6-phosphate  (cytosol)

51. Phosphofructokinase (PFK_2), EC 2.7.1.56
   ATP + D-Tagatose 6-phosphate -> ADP + H+ + D-Tagatose 1,6-biphosphate  (cytosol)
   Genes: WP_022793100.1

52. Glucuronate isomerase (D-glucuronate) (GUI1), EC 5.3.1.12
   D-Glucuronate <-> D-Fructuronate  (cytosol)
   Genes: WP_022794818.1

53. Mannonate oxidoreductase (MANAO), EC 1.1.1.57
   D-Mannonate + NAD+ <-> D-Fructuronate + H+ + NADH  (cytosol)

54. Hydroxypyruvate reductase (NADH) (HPYRRx), EC 1.1.1.81
   H+ + Hydroxypyruvate + NADH -> (R)-Glycerate + NAD+  (cytosol)
   Genes: WP_022793482.1

55. Tartronate semialdehyde reductase (TRSARr), EC 1.1.1.60
   2-Hydroxy-3-oxopropanoate + H+ + NADH <-> (R)-Glycerate + NAD+  (cytosol)
   Genes: WP_022792560.1 or WP_022793436.1

56. Hydroxypyruvate reductase (NADPH) (HPYRRy), EC 1.1.1.81
   H+ + Hydroxypyruvate + NADPH -> (R)-Glycerate + NADP+  (cytosol)
   Genes: WP_022793482.1

57. L-idonate 5-dehydrogenase (IDOND), EC 1.1.1.366
   5-Dehydro-D-gluconate + H+ + NADH <-> L-Idonate + NAD+  (cytosol)

58. Ketoinositol reductase (INOSR)
   Myo-Inositol + NADP+ <-> H+ + NADPH + 2-Inosose  (cytosol)
   Genes: WP_022795132.1 or WP_084687333.1

59. B-galactosidase (LACZ), EC 3.2.1.23
   H2O + Lactose -> D-Galactose + D-Glucose  (cytosol)
   Genes: WP_022792376.1 or WP_027847129.1

60. Malate decarboxylating oxidoreductase (decarboxylating) (MALDDH), EC 1.1.1.83
   D-Malate + NAD+ -> CO2 + NADH + Pyruvate  (cytosol)
   Genes: WP_022793263.1 or WP_022794872.1

61. Methylisocitrate lyase (MCITL2), EC 4.1.3.30
   Methylisocitrate <-> Pyruvate + Succinate  (cytosol)
   Genes: WP_022794278.1

62. Propanoyl-CoA: succinate CoA-transferase (PPCSCT), EC 2.8.3.1
   Propanoyl-CoA + Succinate -> Propionate (n-C3:0) + Succinyl-CoA  (cytosol)
   Genes: WP_022793347.1

63. 2-methylcitrate synthase (MCITS), EC 2.3.3.5
   H2O + Oxaloacetate + Propanoyl-CoA -> 2-Methylcitrate + CoA + H+  (cytosol)
   Genes: WP_022794280.1

64. 2-methylcitrate dehydratase (MCITD), EC 4.2.1.79
   2-Methylcitrate -> Cis-2-Methylaconitate + H2O  (cytosol)
   Genes: WP_027847372.1

65. 2-methylisocitrate dehydratase (MICITDr), EC 4.2.1.99
   Cis-2-Methylaconitate + H2O <-> Methylisocitrate  (cytosol)
   Genes: WP_022792491.1

66. Maltodextrin glucosidase (maltoheptaose) (MLTG5), EC 3.2.1.20
   H2O + Maltoheptaose -> D-Glucose + Maltohexaose  (cytosol)
   Genes: WP_022794814.1 or WP_022795138.1

67. Maltodextrin glucosidase (maltohexaose) (MLTG4), EC 3.2.1.20
   H2O + Maltohexaose -> D-Glucose + Maltopentaose  (cytosol)
   Genes: WP_022794814.1 or WP_022795138.1

68. Maltodextrin glucosidase (maltopentaose) (MLTG3), EC 3.2.1.74
   H2O + Maltopentaose -> D-Glucose + Maltotetraose  (cytosol)
   Genes: WP_022794814.1 or WP_022795138.1

69. Maltodextrin glucosidase (maltotetraose) (MLTG2)
   H2O + Maltotetraose -> D-Glucose + Maltotriose  (cytosol)
   Genes: WP_022794814.1 or WP_022795138.1

70. Maltodextrin glucosidase (maltotriose) (MLTG1), EC 3.2.1.20
   H2O + Maltotriose -> D-Glucose + Maltose  (cytosol)
   Genes: WP_022794814.1 or WP_022795138.1

71. D-mannonate hydrolyase (MNNH), EC 4.2.1.8
   D-Mannonate -> 2-Dehydro-3-deoxy-D-gluconate + H2O  (cytosol)
   Genes: WP_022794819.1

72. 2-dehydro-3-deoxygluconokinase (DDGLK), EC 2.7.1.45
   2-Dehydro-3-deoxy-D-gluconate + ATP -> 2-Dehydro-3-deoxy-D-gluconate 6-phosphate + ADP + H+  (cytosol)
   Genes: WP_022793976.1 or WP_022794822.1

73. Phosphoglycolate phosphatase (PGLYCP), EC 3.1.3.18
   2-Phosphoglycolate + H2O -> Glycolate + Phosphate  (cytosol)
   Genes: WP_022792573.1 or WP_022793865.1 or WP_027847398.1

74. Phosphomannomutase (PMANM), EC 5.4.2.8
   D-Mannose 1-phosphate <-> D-Mannose 6-phosphate  (cytosol)
   Genes: WP_022793753.1

75. Mannose 6-phosphate phosphatase (MN6PP)
   H2O + D-Mannose 6-phosphate -> D-Mannose + Phosphate  (cytosol)
   Genes: WP_022793946.1 or WP_022794216.1

76. Phosphate acetyltransferase (PTA2), EC 2.3.1.8
   Phosphate + Propanoyl-CoA -> CoA + Propanoyl phosphate  (cytosol)
   Genes: WP_022793050.1

77. L-rhamnose isomerase (RMI), EC 5.3.1.14
   L-Rhamnose <-> L-Rhamnulose  (cytosol)
   Genes: WP_022793322.1

78. Rhamnulokinase (RMK), EC 2.7.1.5
   ATP + L-Rhamnulose -> ADP + H+ + L-Rhamnulose 1-phosphate  (cytosol)
   Genes: WP_022793323.1

79. Trehalose-6-phosphate hydrolase (TRE6PH), EC 3.2.1.93
   H2O + Alpha,alpha'-Trehalose 6-phosphate -> D-Glucose 6-phosphate + D-Glucose  (cytosol)
   Genes: WP_022794651.1

80. Uridine hydrolase (URIH), EC 3.2.2.3
   H2O + Uridine -> D-Ribose + Uracil  (cytosol)
   Genes: WP_022792531.1

81. 4-methyl-2-oxopentaoate dehydrogenase (ferredoxin) (VOR1b)
   4-Methyl-2-oxopentanoate + CoA + Ferredoxin (oxidized form 4:2) <-> CO2 + H+ + Isovaleryl-CoA + Ferredoxin (reduced form 4:2)  (cytosol)

82. 3-methyl-2-oxobutanoate dehydrogenase (ferredoxin) (VOR2b)
   3-Methyl-2-oxobutanoate + CoA + Ferredoxin (oxidized form 4:2) <-> CO2 + H+ + Isobutyryl-CoA + Ferredoxin (reduced form 4:2)  (cytosol)

83. 3-methyl-2-oxopentanoate dehydrogenase (ferredoxin) (VOR3b)
   (S)-3-Methyl-2-oxopentanoate + CoA + Ferredoxin (oxidized form 4:2) <-> CO2 + H+ + 2-Methylbutanoyl-CoA + Ferredoxin (reduced form 4:2)  (cytosol)

84. Xylose isomerase (XYLI1), EC 5.3.1.5
   D-Xylose <-> D-Xylulose  (cytosol)
   Genes: WP_022795129.1

85. Xylulokinase (XYLK), EC 2.7.1.17
   ATP + D-Xylulose -> ADP + H+ + D-Xylulose 5-phosphate  (cytosol)
   Genes: WP_022795130.1 or WP_084687383.1

86. Glycerol-3-phosphatase (G3PT), EC 3.1.3.21
   Glycerol 3-phosphate + H2O -> Glycerol + Phosphate  (cytosol)
   Genes: WP_022794216.1

87. Glycerol dehydrogenase (GLYCDx), EC 1.1.1.6
   Glycerol + NAD+ -> Dihydroxyacetone + H+ + NADH  (cytosol)
   Genes: WP_022793339.1

88. Glycerol kinase (GLYK), EC 2.7.1.30
   ATP + Glycerol -> ADP + Glycerol 3-phosphate + H+  (cytosol)
   Genes: WP_022794452.1